One subsystem of Lelliottia_amnigena_S30_bc30_testmultiplegenomes (TheMEMOLab/SalmonMicrobialGenomeAtlas_SMGA), a genome-scale metabolic model of Lelliottia amnigena: 9 reactions and 19 genes.

- L-alanine ⇌ D-alanine in the cytosol. Alanine Racemase (EC 5.1.1.1), encoded by Lelliottia_amnigena_S30_bc30__testmultiplegenomes.RAST.CDS.1839 or Lelliottia_amnigena_S30_bc30__testmultiplegenomes.RAST.CDS.4182.
- 2 D-alanine + ATP → ADP + D-Alanyl-D-alanine + proton + hydrogenphosphate in the cytosol. D-alanine--D-alanine ligase (EC 6.3.2.4), encoded by Lelliottia_amnigena_S30_bc30__testmultiplegenomes.RAST.CDS.1423 or Lelliottia_amnigena_S30_bc30__testmultiplegenomes.RAST.CDS.1248.
- N(omega)-(L-Arginino)succinate ⇌ L-arginine + Fumarate in the cytosol. Argininosuccinate Lyase (EC 4.3.2.1), encoded by Lelliottia_amnigena_S30_bc30__testmultiplegenomes.RAST.CDS.2281.
- L-aspartate + ATP + L-citrulline → AMP + N(omega)-(L-Arginino)succinate + proton + Diphosphate in the cytosol. Argininosuccinate Synthase (EC 6.3.4.5), encoded by Lelliottia_amnigena_S30_bc30__testmultiplegenomes.RAST.CDS.2747.
- L-aspartate + ATP + L-glutamine + Water → AMP + L-asparagine + L-glutamate + proton + Diphosphate in the cytosol. Asparagine Synthase (Glutamine-Hydrolysing) (EC 6.3.5.4), encoded by Lelliottia_amnigena_S30_bc30__testmultiplegenomes.RAST.CDS.912.
- L-asparagine + Water → L-aspartate + Ammonium in the cytosol. L-Asparagine Amidohydrolase / Cyanoamino Acid Metabolism / Nitrogen Metabolism Ec:3.5.1.1 Ec:3.5.1.38, encoded by Lelliottia_amnigena_S30_bc30__testmultiplegenomes.RAST.CDS.398.
- L-aspartate + ATP + Ammonium → AMP + L-asparagine + proton + Diphosphate in the cytosol. asparagine synthetase (EC 6.3.1.1, 6.3.5.4), encoded by Lelliottia_amnigena_S30_bc30__testmultiplegenomes.RAST.CDS.2165.
- L-aspartate → Fumarate + Ammonium in the cytosol. L-aspartase (EC 4.3.1.1), encoded by Lelliottia_amnigena_S30_bc30__testmultiplegenomes.RAST.CDS.1765.
- 2-Oxoglutarate + L-aspartate ⇌ L-glutamate + Oxaloacetate in the cytosol. Aspartate Transaminase (EC 2.6.1.1), encoded by Lelliottia_amnigena_S30_bc30__testmultiplegenomes.RAST.CDS.3269 or Lelliottia_amnigena_S30_bc30__testmultiplegenomes.RAST.CDS.1838 or (Lelliottia_amnigena_S30_bc30__testmultiplegenomes.RAST.CDS.4695 or Lelliottia_amnigena_S30_bc30__testmultiplegenomes.RAST.CDS.1157 or Lelliottia_amnigena_S30_bc30__testmultiplegenomes.RAST.CDS.1008 or Lelliottia_amnigena_S30_bc30__testmultiplegenomes.RAST.CDS.652 or Lelliottia_amnigena_S30_bc30__testmultiplegenomes.RAST.CDS.1145 or Lelliottia_amnigena_S30_bc30__testmultiplegenomes.RAST.CDS.1009 or Lelliottia_amnigena_S30_bc30__testmultiplegenomes.RAST.CDS.1571).

Genes: Lelliottia_amnigena_S30_bc30__testmultiplegenomes.RAST.CDS.1423, Lelliottia_amnigena_S30_bc30__testmultiplegenomes.RAST.CDS.1248, Lelliottia_amnigena_S30_bc30__testmultiplegenomes.RAST.CDS.1839, Lelliottia_amnigena_S30_bc30__testmultiplegenomes.RAST.CDS.4182, Lelliottia_amnigena_S30_bc30__testmultiplegenomes.RAST.CDS.2281, Lelliottia_amnigena_S30_bc30__testmultiplegenomes.RAST.CDS.2747, Lelliottia_amnigena_S30_bc30__testmultiplegenomes.RAST.CDS.912, Lelliottia_amnigena_S30_bc30__testmultiplegenomes.RAST.CDS.2165, Lelliottia_amnigena_S30_bc30__testmultiplegenomes.RAST.CDS.1765, Lelliottia_amnigena_S30_bc30__testmultiplegenomes.RAST.CDS.3269, Lelliottia_amnigena_S30_bc30__testmultiplegenomes.RAST.CDS.1838, Lelliottia_amnigena_S30_bc30__testmultiplegenomes.RAST.CDS.4695, Lelliottia_amnigena_S30_bc30__testmultiplegenomes.RAST.CDS.1157, Lelliottia_amnigena_S30_bc30__testmultiplegenomes.RAST.CDS.1008, Lelliottia_amnigena_S30_bc30__testmultiplegenomes.RAST.CDS.652, Lelliottia_amnigena_S30_bc30__testmultiplegenomes.RAST.CDS.1145, Lelliottia_amnigena_S30_bc30__testmultiplegenomes.RAST.CDS.1009, Lelliottia_amnigena_S30_bc30__testmultiplegenomes.RAST.CDS.1571, Lelliottia_amnigena_S30_bc30__testmultiplegenomes.RAST.CDS.398

Subsystem: Alanine and aspartate metabolism